Bordetella holmesii H713
========================

Carbohydrate-active enzymes of this genome, by CAZy family (locus or protein name [GenBank protein]).
Taxonomy ID: 35814
Lineage: cellular organisms; Bacteria; Pseudomonadati; Pseudomonadota; Betaproteobacteria; Burkholderiales; Alcaligenaceae; Bordetella
Glycoside Hydrolases (GH) in 12 proteins; GlycosylTransferases (GT) in 32 proteins; Carbohydrate Esterases (CE) in 1 proteins; Carbohydrate-Binding Modules (CBM) in 3 proteins

GH3
  FYA84_07320 (NagZ) [QGD57215.1]
GH23
  FYA84_17700 [QGD59276.1]
  FYA84_07610 [QGD57260.1]
GH23+CBM50+CBM50
  FYA84_03175 [QGD56575.1]
GH31
  FYA84_15060 [QGD58406.1]
GH102
  FYA84_01630 [QGD56311.1]
GH103
  FYA84_05120 (MltB) [QGD56870.1]
  FYA84_04940 [QGD56838.1]
GH105
  FYA84_01310 [QGD56259.1]
GHnc
  FYA84_15710 [QGD58503.1]
  FYA84_09560 (MltG) [QGD57554.1]
  FYA84_02020 [QGD56378.1]
GT2
  FYA84_13620 [QGD58183.1]
  FYA84_05445 [QGD56924.1]
  FYA84_10370 (fragment) [QGD59135.1]
  FYA84_03265 [QGD56587.1]
GT4
  FYA84_18120 [QGD58906.1]
  FYA84_05460 [QGD56927.1]
  FYA84_12780 [QGD58056.1]
  FYA84_05450 [QGD56925.1]
  FYA84_14235 [QGD58285.1]
  FYA84_05435 [QGD56922.1]
  FYA84_17775 [QGD58843.1]
  FYA84_01130 [QGD56234.1]
  FYA84_14230 [QGD58284.1]
  FYA84_00475 (fragment) [QGD56125.1]
  FYA84_10345 [QGD57682.1]
  FYA84_14250 [QGD58287.1]
GT9
  FYA84_05475 [QGD56930.1]
  FYA84_17955 (WaaC) [QGD58877.1]
GT19
  FYA84_09690 (LpxB) [QGD57575.1]
GT28
  FYA84_03605 (MurG) [QGD56635.1]
GT30
  FYA84_17950 [QGD58876.1]
GT51
  FYA84_00400 [QGD56113.1]
  FYA84_02705 (MtgA) [QGD56498.1]
  FYA84_06505 [QGD57084.1]
  FYA84_06195 (PbpC) [QGD57035.1]
GT104
  FYA84_15730 (EarP) [QGD58506.1]
GT107+GT107
  FYA84_15005 (fragment) [QGD59231.1]
GT119
  FYA84_01955 (RodA) [QGD56367.1]
  FYA84_03600 (FtsW) [QGD56634.1]
GT121
  FYA84_13030 [QGD58098.1]
  FYA84_17980 [QGD58882.1]
  FYA84_11555 (fragment) [QGD57877.1]
CE11
  FYA84_03635 [QGD56641.1]
CBM50
  FYA84_10710 [QGD59143.1]
  FYA84_06815 [QGD57129.1]